A KEGG organism pathway
Organism: Raja brachyura (blonde ray)
Genes are placed on KEGG's reference pathway by orthology. The organism may not use every step.
Only part of this genome's gene assignments is listed here.

## Reactions
  (R)-Methylmalonyl-CoA <=> Succinyl-CoA (R00833, EC 5.4.99.2). Catalysed by methylmalonyl-CoA mutase: mmut (145367594).
  Fumarate <=> (S)-Malate. (S)-Malate <=> Fumarate + H2O (R01082, EC 4.2.1.2). Catalysed by fumarate hydratase, class II: fh (145370085).
  Isocitrate => cis-Aconitate. Isocitrate <=> cis-Aconitate + H2O (R01900, EC 4.2.1.3). Catalysed by aconitate hydratase: aco1 (145365808), aco2 (145386976).
  cis-Aconitate => Citrate. Citrate <=> cis-Aconitate + H2O (R01325, EC 4.2.1.3). Catalysed by aconitate hydratase: aco1, aco2.
  Acetate => Acetyl-CoA. ATP + Acetate + CoA <=> AMP + Diphosphate + Acetyl-CoA (R00235, EC 6.2.1.1). Catalysed by acetyl-CoA synthetase: acss2 (145378345).

This pathway is Carbon fixation pathways in prokaryotes - Raja brachyura (blonde ray).
KEGG pathway rbra00720
Class: Metabolism > Energy metabolism
